Organism: Lotus japonicus
Source: MapMan bin assignment (PLAZA 5.0)

Genes assigned to this bin (28):
Lj1g0003066, Lj1g0005978, Lj1g0009094, Lj1g0010818, Lj1g0011135, Lj1g0012781, Lj1g0017288, Lj1g0020300, Lj1g0021409, Lj1g0021990, Lj1g0024317, Lj1g0025629, Lj1g0026765, Lj2g0012336, Lj2g0018301, Lj2g0023954, Lj3g0004612, Lj4g0003741, Lj4g0005751, Lj4g0006562, Lj4g0008972, Lj4g0011896, Lj4g0013165, Lj4g0018218, Lj4g0022015,
Lj4g0023345, Lj5g0001607, Lj5g0024985

MapMan bin: Protein homeostasis > proteolysis > protease inhibitor activities > Serpin protease inhibitor
Identifier: 19.4.6.1
Parent bin: Protein homeostasis > proteolysis > protease inhibitor activities
